Galactose metabolism in Papaver somniferum

Class: Carbohydrate metabolism. Proteins placed by automatic annotation (unreviewed entries).

Member: UDP-glucose 4-epimerase (EC 5.1.3.2). Genes: C5167_004775 (A0A4Y7J9H3), C5167_015406 (A0A4Y7J9Z6), C5167_048434 (A0A4Y7KLA4), C5167_047571 (A0A4Y7LJY7)
  UDP-alpha-D-glucose = UDP-alpha-D-galactose [RHEA:22168]
